Fatty acid biosynthesis in Prodigiosinella confusarubida

Class: Lipid metabolism. Proteins placed by automatic annotation (unreviewed entries).

Member: enoyl-[acyl-carrier-protein] reductase (NADH) (EC 1.3.1.9). Genes: Ser39006_012375 (A0A2I5T7K8)
  a 2,3-saturated acyl-[ACP] + NAD(+) = a (2E)-enoyl-[ACP] + NADH + H(+) [RHEA:10240]
Member: beta-ketoacyl-[acyl-carrier-protein] synthase III (EC 2.3.1.180). Genes: fabH (Ser39006_011775, A0A2I5TJL3)
  malonyl-[ACP] + acetyl-CoA + H(+) = 3-oxobutanoyl-[ACP] + CO2 + CoA [RHEA:12080]
Member: 3-hydroxyacyl-[acyl-carrier-protein] dehydratase (EC 4.2.1.59); trans-2-decenoyl-[acyl-carrier-protein] isomerase (EC 5.3.3.14). Genes: fabA (Ser39006_011665, A0A2I5T759)
  a (3R)-hydroxyacyl-[ACP] = a (2E)-enoyl-[ACP] + H2O [RHEA:13097]
  (3R)-hydroxydecanoyl-[ACP] = (2E)-decenoyl-[ACP] + H2O [RHEA:41860]
  (2E)-decenoyl-[ACP] = (3Z)-decenoyl-[ACP] [RHEA:23568]
Member: 3-oxoacyl-[acyl-carrier-protein] reductase (EC 1.1.1.100). Genes: Ser39006_011785 (A0A2I5TJJ4)
  a (3R)-hydroxyacyl-[ACP] + NADP(+) = a 3-oxoacyl-[ACP] + NADPH + H(+) [RHEA:17397]
Member: beta-ketoacyl-[acyl-carrier-protein] synthase I (EC 2.3.1.41). Genes: Ser39006_010260 (A0A2I5T6E0)
  a fatty acyl-[ACP] + malonyl-[ACP] + H(+) = a 3-oxoacyl-[ACP] + holo-[ACP] + CO2 [RHEA:22836]
  (3Z)-decenoyl-[ACP] + malonyl-[ACP] + H(+) = 3-oxo-(5Z)-dodecenoyl-[ACP] + holo-[ACP] + CO2 [RHEA:54940]
Member: beta-ketoacyl-[acyl-carrier-protein] synthase I (EC 2.3.1.41); beta-ketoacyl-[acyl-carrier-protein] synthase II (EC 2.3.1.179). Genes: Ser39006_011795 (A0A2I5TJJ8)
  a fatty acyl-[ACP] + malonyl-[ACP] + H(+) = a 3-oxoacyl-[ACP] + holo-[ACP] + CO2 [RHEA:22836]
  (9Z)-hexadecenoyl-[ACP] + malonyl-[ACP] + H(+) = 3-oxo-(11Z)-octadecenoyl-[ACP] + holo-[ACP] + CO2 [RHEA:55040]
Member: [acyl-carrier-protein] S-malonyltransferase (EC 2.3.1.39). Genes: mdcH (Ser39006_012665, A0A2I5T7N8), fabD (Ser39006_011780, A0A2I5TJP0)
  holo-[ACP] + malonyl-CoA = malonyl-[ACP] + CoA [RHEA:41792]
Other members. Genes: Ser39006_016515 (A0A2I5T9S2), Ser39006_017640 (A0A2I5TA95), Ser39006_002675 (A0A2I5TCT1), Ser39006_000840 (A0A2I5TE17), acpP (Ser39006_002615, A0A2I5TEX1), Ser39006_002660 (A0A2I5TEZ2), Ser39006_010585 (A0A2I5TIY8), acpP (Ser39006_011790, A0A2I5TJJ5)
